Organism: Nonomuraea rubra. Proteins placed by automatic annotation (unreviewed entries).

Member: diacylglycerol O-acyltransferase (EC 2.3.1.20). Genes: HD593_006216 (A0A7X0NXY3), HD593_008290 (A0A7X0P1F3), HD593_003210 (A0A7X0TYM6), HD593_008293 (A0A7X0U3A0)
  an acyl-CoA + a 1,2-diacyl-sn-glycerol = a triacyl-sn-glycerol + CoA [RHEA:10868]

Pathway: triacylglycerol biosynthesis (glycerolipid metabolism) in Nonomuraea rubra.
